S-adenosyl-L-methionine biosynthesis in Leptospirillum ferrooxidans C2-3

Class: Amino-acid biosynthesis. Proteins placed by automatic annotation (unreviewed entries).

Sub-pathway: S-adenosyl-L-methionine from L-methionine
Step 1 of 1: methionine adenosyltransferase (EC 2.5.1.6). Genes: metK (LFE_1744, I0IQ75)
  L-methionine + ATP + H2O = S-adenosyl-L-methionine + phosphate + diphosphate [RHEA:21080]
